LPS O-antigen biosynthesis in Shimwellia blattae DSM 4481 = NBRC 105725

Class: Bacterial outer membrane biogenesis. Proteins placed by automatic annotation (unreviewed entries).

Member: UDP-N-acetylglucosamine--undecaprenyl-phosphate N-acetylglucosaminephosphotransferase (EC 2.7.8.33). Genes: rfe (EBL_c38010, I2BE82)
  di-trans,octa-cis-undecaprenyl phosphate + UDP-N-acetyl-alpha-D-glucosamine = N-acetyl-alpha-D-glucosaminyl-di-trans,octa-cis-undecaprenyl diphosphate + UMP [RHEA:28090]
